A KEGG organism pathway
Organism: Methanothermobacter marburgensis (Prokaryotes > Archaea > Methanobacteriota > Methanothermobacter)
Genes are placed on KEGG's reference pathway by orthology. The organism may not use every step.

[Reaction sequence 1]
1. Uroporphyrinogen III => Precorrin 2. 2 S-Adenosyl-L-methionine + Uroporphyrinogen III <=> 2 S-Adenosyl-L-homocysteine + Precorrin 2 (R03194, EC 2.1.1.107). Catalysed by uroporphyrin-III C-methyltransferase: cysG1 (MTBMA_c06180).
2. Precorrin 2 => Sirohydrochlorin. Precorrin 2 + NAD+ <=> Sirohydrochlorin + NADH + H+ (R03947, EC 1.3.1.76). Catalysed by precorrin-2 dehydrogenase: cysG2 (MTBMA_c13950).
3. Sirohydrochlorin => Cobalt-sirohydrochlorin. Sirohydrochlorin + Cobalt ion <=> Cobalt-sirohydrochlorin + 2 H+ (R05807, EC 4.99.1.3). Catalysed by sirohydrochlorin cobalto/nickelchelatase: cbiX (MTBMA_c17830).
4. Cobalt-sirohydrochlorin => Cobalt-factor III. Cobalt-sirohydrochlorin + S-Adenosyl-L-methionine <=> Cobalt-factor III + S-Adenosyl-L-homocysteine (R05808, EC 2.1.1.151). Catalysed by precorrin-2/cobalt-factor-2 C20-methyltransferase: cbiL (MTBMA_c17380).
5. Cobalt-factor III => Cobalt-precorrin 4. S-Adenosyl-L-methionine + Cobalt-factor III + Reduced acceptor <=> S-Adenosyl-L-homocysteine + Cobalt-precorrin 4 + Acceptor (R11580, EC 2.1.1.272). Catalysed by precorrin-3B C17-methyltransferase / cobalt-factor III methyltransferase: cbiH (MTBMA_c17900).
6. Cobalt-precorrin 4 => Cobalt-precorrin 5A. Cobalt-precorrin 4 + S-Adenosyl-L-methionine <=> Cobalt-precorrin 5A + S-Adenosyl-L-homocysteine (R05810, EC 2.1.1.271). Catalysed by precorrin-4/cobalt-precorrin-4 C11-methyltransferase: cbiF (MTBMA_c09820).
7. Cobalt-precorrin 5A => Cobalt-precorrin 5B. Cobalt-precorrin 5A + H2O <=> Cobalt-precorrin 5B + Acetaldehyde (R07772, EC 3.7.1.12). Catalysed by cobalt-precorrin 5A hydrolase: cbiG (MTBMA_c17950).
8. Cobalt-precorrin 5B => Cobalt-precorrin 6. Cobalt-precorrin 5B + S-Adenosyl-L-methionine <=> Cobalt-precorrin 6 + S-Adenosyl-L-homocysteine (R07773, EC 2.1.1.195). Catalysed by cobalt-precorrin-5B (C1)-methyltransferase: cbiD (MTBMA_c12040).
9. Cobalt-precorrin 6 => Cobalt-dihydro-precorrin 6. Cobalt-precorrin 6 + NADH + H+ <=> Cobalt-dihydro-precorrin 6 + NAD+ (R05812, EC 1.3.1.106). Catalysed by precorrin-6A/cobalt-precorrin-6A reductase: cbiJ (MTBMA_c13840).
10. Cobalt-dihydro-precorrin 6 => Cobalt-precorrin 7. Cobalt-dihydro-precorrin 6 + S-Adenosyl-L-methionine <=> Cobalt-precorrin 7 + S-Adenosyl-L-homocysteine + CO2 (R07774, EC 2.1.1.196). Catalysed by cobalt-precorrin-6B (C15)-methyltransferase: cbiT (MTBMA_c05960).
11. Cobalt-precorrin 7 => Cobalt-precorrin 8. Cobalt-precorrin 7 + S-Adenosyl-L-methionine <=> Cobalt-precorrin 8 + S-Adenosyl-L-homocysteine (R07775, EC 2.1.1.289). Catalysed by cobalt-precorrin-7 (C5)-methyltransferase: cbiE (MTBMA_c00990).
12. Cobalt-precorrin 8 <=> Cobyrinate (R05814, EC 5.4.99.60). Catalysed by precorrin-8X/cobalt-precorrin-8 methylmutase: cbiC (MTBMA_c06760).
13. Cobyrinate => Cob(II)yrinate a,c diamide. Cobyrinate + 2 L-Glutamine + 2 ATP + 2 H2O <=> Cob(II)yrinate a,c diamide + 2 L-Glutamate + 2 ADP + 2 Orthophosphate (R05815, EC 6.3.5.11). Catalysed by cobyrinic acid a,c-diamide synthase: cbiA (MTBMA_c00460).

[Reaction sequence 2 (genes listed for only part of it)]
1. Uroporphyrinogen III => Precorrin 2. Reaction R03194 (cysG1), as in step 1 of reaction sequence 1.
2. Precorrin 2 => Precorrin 3A. S-Adenosyl-L-methionine + Precorrin 2 <=> S-Adenosyl-L-homocysteine + Precorrin 3A + H+ (R03948, EC 2.1.1.130). Catalysed by precorrin-2/cobalt-factor-2 C20-methyltransferase: cbiL.
3. Precorrin 3A => Precorrin 3B. Reaction R05217. No gene is listed for this step.
4. Precorrin 3B => Precorrin 4. S-Adenosyl-L-methionine + Precorrin 3B <=> S-Adenosyl-L-homocysteine + Precorrin 4 (R05180, EC 2.1.1.131). Catalysed by precorrin-3B C17-methyltransferase / cobalt-factor III methyltransferase: cbiH.
5. Precorrin 4 => Precorrin 5. S-Adenosyl-L-methionine + Precorrin 4 <=> S-Adenosyl-L-homocysteine + Precorrin 5 (R05181, EC 2.1.1.133). Catalysed by precorrin-4/cobalt-precorrin-4 C11-methyltransferase: cbiF.
6. Precorrin 5 => Precorrin 6X. Reaction R05219. No gene is listed for this step.
7. Precorrin 6X => Precorrin 6Y. Precorrin 6Y + NADP+ <=> Precorrin 6X + NADPH + H+ (R05150, EC 1.3.1.54). Catalysed by precorrin-6A/cobalt-precorrin-6A reductase: cbiJ.
8. Precorrin 6Y => Precorrin 8X. Reaction R05149. No gene is listed for this step.
9. Precorrin 8X <=> Hydrogenobyrinate (R05177, EC 5.4.99.61). Catalysed by precorrin-8X/cobalt-precorrin-8 methylmutase: cbiC.
10. Hydrogenobyrinate => Hydrogenobyrinate a,c diamide. Hydrogenobyrinate + 2 L-Glutamine + 2 ATP + 2 H2O <=> Hydrogenobyrinate a,c diamide + 2 Orthophosphate + 2 L-Glutamate + 2 ADP (R05224, EC 6.3.5.9). Catalysed by cobyrinic acid a,c-diamide synthase: cbiA.
11. Hydrogenobyrinate a,c diamide => Cob(II)yrinate a,c diamide. Hydrogenobyrinate a,c diamide + Cobalt ion + ATP + H2O <=> Cob(II)yrinate a,c diamide + Orthophosphate + ADP + H+ (R05227, EC 6.6.1.2). Catalysed by cobaltochelatase CobN: cobN2 (MTBMA_c09040), MTBMA_c10550, MTBMA_c10560, cobN3 (MTBMA_c17530).

[Reaction sequence 3 (genes listed for only part of it)]
1. L-Glutamyl-tRNA(Glu) => (S)-4-Amino-5-oxopentanoate. L-Glutamyl-tRNA(Glu) + NADPH + H+ <=> (S)-4-Amino-5-oxopentanoate + tRNA(Glu) + NADP+ (R04109, EC 1.2.1.70). Catalysed by glutamyl-tRNA reductase: hemA (MTBMA_c13940).
2. (S)-4-Amino-5-oxopentanoate => 5-Aminolevulinate. 5-Aminolevulinate <=> (S)-4-Amino-5-oxopentanoate (R02272, EC 5.4.3.8). Catalysed by glutamate-1-semialdehyde 2,1-aminomutase: hemL (MTBMA_c06770).
3. 5-Aminolevulinate => Porphobilinogen. 2 5-Aminolevulinate <=> Porphobilinogen + 2 H2O (R00036, EC 4.2.1.24). Catalysed by porphobilinogen synthase: hemB (MTBMA_c11390).
4. Porphobilinogen => Hydroxymethylbilane. 4 Porphobilinogen + H2O <=> Hydroxymethylbilane + 4 Ammonia (R00084, EC 2.5.1.61). Catalysed by hydroxymethylbilane synthase: hemC (MTBMA_c12690).
5. Hydroxymethylbilane => Uroporphyrinogen III. Hydroxymethylbilane <=> Uroporphyrinogen III + H2O (R03165, EC 4.2.1.75). Catalysed by uroporphyrinogen-III synthase: hemD (MTBMA_c06170).
6. Uroporphyrinogen III => Precorrin 2. Reaction R03194 (cysG1), as in step 1 of reaction sequence 1.
7. Precorrin 2 => Sirohydrochlorin. Reaction R03947 (cysG2), as in step 2 of reaction sequence 1.
8. Sirohydrochlorin => Siroheme. Reaction R02864. No gene is listed for this step.

[Reaction sequence 4 (genes listed for only part of it)]
1. Sirohydrochlorin => Nickel-sirohydrochlorin. Sirohydrochlorin + Nickel(2+) <=> Nickel-sirohydrochlorin + 2 H+ (R11626, EC 4.99.1.11). Catalysed by sirohydrochlorin cobalto/nickelchelatase: cbiX.
2. Nickel-sirohydrochlorin => Nickel-sirohydrochlorin a,c-diamide. Reaction R11627. No gene is listed for this step.
3. Nickel-sirohydrochlorin a,c-diamide => 15,17(3)-Seco-F430-17(3)-acid. ATP + Nickel-sirohydrochlorin a,c-diamide + 3 Reduced acceptor + H2O <=> ADP + Orthophosphate + 15,17(3)-Seco-F430-17(3)-acid + 3 Acceptor (R11628, EC 6.3.3.7). Catalysed by Ni-sirohydrochlorin a,c-diamide reductive cyclase subunit CfbC: nifH2 (MTBMA_c10230); Ni-sirohydrochlorin a,c-diamide reductive cyclase subunit CfbD: MTBMA_c01050.
4. 15,17(3)-Seco-F430-17(3)-acid => Coenzyme F430. 15,17(3)-Seco-F430-17(3)-acid + ATP <=> Coenzyme F430 + ADP + Orthophosphate (R11629, EC 6.4.1.9). Catalysed by coenzyme F430 synthetase: murF (MTBMA_c12680).

[Further reactions]
  L-Glutamate => L-Glutamyl-tRNA(Glu). tRNA(Glu) + L-Glutamate + ATP <=> L-Glutamyl-tRNA(Glu) + Diphosphate + AMP (R05578, EC 6.1.1.17). Catalysed by glutamyl-tRNA synthetase: gltX (MTBMA_c05400).
  Adenosyl cobyrinate a,c diamide => Adenosyl cobyrinate hexaamide. Adenosyl cobyrinate a,c diamide + 4 L-Glutamine + 4 ATP + 4 H2O <=> Adenosyl cobyrinate hexaamide + 4 L-Glutamate + 4 Orthophosphate + 4 ADP (R05225, EC 6.3.5.10). Catalysed by adenosylcobyric acid synthase: cbiP (MTBMA_c11830).
  Adenosyl cobyrinate hexaamide => Adenosyl cobinamide. ATP + Adenosyl cobyrinate hexaamide + (R)-1-Aminopropan-2-ol <=> ADP + Orthophosphate + Adenosyl cobinamide (R07302, EC 6.3.1.10). Catalysed by adenosylcobinamide-phosphate synthase: cbiB (MTBMA_c17960).
  Adenosyl cobyrinate hexaamide => Adenosyl cobinamide phosphate. Adenosyl cobyrinate hexaamide + D-1-Aminopropan-2-ol O-phosphate + ATP <=> Adenosyl cobinamide phosphate + ADP + Orthophosphate (R06529, EC 6.3.1.10). Catalysed by adenosylcobinamide-phosphate synthase: cbiB.
  Adenosyl cobinamide phosphate => Adenosine-GDP-cobinamide. Adenosyl cobinamide phosphate + GTP <=> Adenosine-GDP-cobinamide + Diphosphate (R05222, EC 2.7.7.62). Catalysed by adenosylcobinamide-phosphate guanylyltransferase: MTBMA_c15360.
  Adenosine-GDP-cobinamide + alpha-Ribazole => Cobamide coenzyme. Cobamide coenzyme + GMP <=> Adenosine-GDP-cobinamide + alpha-Ribazole (R05223, EC 2.7.8.26). Catalysed by adenosylcobinamide-GDP ribazoletransferase: cobS (MTBMA_c14960).
  Protoporphyrin => Magnesium protoporphyrin. ATP + Protoporphyrin + Magnesium cation + H2O <=> ADP + Orthophosphate + Magnesium protoporphyrin + 2 H+ (R03877, EC 6.6.1.1). Catalysed by magnesium chelatase subunit D: MTBMA_c09440.
  Fe2+ => Fe3+. Oxygen + 4 Fe2+ + 4 H+ <=> 4 Fe3+ + 2 H2O (R00078, EC 1.16.3.1). Catalysed by bacterioferritin: MTBMA_c03950.

The pathway described above: Porphyrin metabolism - Methanothermobacter marburgensis
KEGG pathway mmg00860
Class: Metabolism > Metabolism of cofactors and vitamins

[Modules complete in this genome]
  Cobalamin biosynthesis, anaerobic, uroporphyrinogen III => sirohydrochlorin => cobyrinate a,c-diamide (M00924)
